# Glycine, serine and threonine metabolism - Gimesia panareensis
KEGG pathway gpn00260
Organism: Gimesia panareensis (Prokaryotes > Bacteria > Planctomycetota > Gimesia)
Genes are placed on KEGG's reference pathway by orthology. The organism may not use every step.
Class: Metabolism > Amino acid metabolism

Serine is derived from 3-phospho-D-glycerate, an intermediate of glycolysis, and glycine is derived from serine. Threonine is an essential amino acid, which animals cannot synthesize. In bacteria and plants, threonine is derived from aspartate.

## Ectoine biosynthesis, aspartate => ectoine (module M00033, complete in this genome)
(1) L-Aspartate => 4-Phospho-L-aspartate. ATP + L-Aspartate <=> ADP + 4-Phospho-L-aspartate (R00480, EC 2.7.2.4). Catalysed by aspartate kinase: yclM (Pan110_17450), lysC (Pan110_23880).
(2) 4-Phospho-L-aspartate => L-Aspartate 4-semialdehyde. L-Aspartate 4-semialdehyde + Orthophosphate + NADP+ <=> 4-Phospho-L-aspartate + NADPH + H+ (R02291, EC 1.2.1.11). Catalysed by aspartate-semialdehyde dehydrogenase: asd (Pan110_21970).
(3) L-Aspartate 4-semialdehyde => L-2,4-Diaminobutanoate. L-Glutamate + L-Aspartate 4-semialdehyde <=> 2-Oxoglutarate + L-2,4-Diaminobutanoate (R06977, EC 2.6.1.76). Catalysed by diaminobutyrate-2-oxoglutarate transaminase: ectB (Pan110_44230).
(4) L-2,4-Diaminobutanoate => N(gamma)-Acetyldiaminobutyrate. L-2,4-Diaminobutanoate + Acetyl-CoA <=> N(gamma)-Acetyldiaminobutyrate + CoA (R06978, EC 2.3.1.178). Catalysed by L-2,4-diaminobutyric acid acetyltransferase: ectA (Pan110_44220).
(5) N(gamma)-Acetyldiaminobutyrate => Ectoine. N(gamma)-Acetyldiaminobutyrate <=> H2O + Ectoine (R06979, EC 4.2.1.108). Catalysed by L-ectoine synthase: ectC (Pan110_44240).

## Glycine cleavage system (module M00621, complete in this genome)
(1) Glycine + Lipoylprotein <=> [Protein]-S8-aminomethyldihydrolipoyllysine + CO2 (R03425, EC 1.4.4.2). Catalysed by glycine cleavage system P protein (glycine dehydrogenase) subunit 1: gcvPA (Pan110_11810); glycine cleavage system P protein (glycine dehydrogenase) subunit 2: gcvPB (Pan110_11800).
(2) [Protein]-S8-aminomethyldihydrolipoyllysine + Tetrahydrofolate <=> Dihydrolipoylprotein + 5,10-Methylenetetrahydrofolate + Ammonia (R04125, EC 2.1.2.10). Catalysed by glycine cleavage system T protein (aminomethyltransferase): gcvT_1 (Pan110_12550).
(3) Dihydrolipoylprotein => Lipoylprotein. Dihydrolipoylprotein + NAD+ <=> Lipoylprotein + NADH + H+ (R03815, EC 1.8.1.4). Catalysed by dihydrolipoyl dehydrogenase: lpdA (Pan110_34750), lpd (Pan110_43010).
(4) From the substrate of step 2: Glycine + Tetrahydrofolate => Ammonia + 5,10-Methylenetetrahydrofolate. Glycine + Tetrahydrofolate + NAD+ <=> 5,10-Methylenetetrahydrofolate + Ammonia + CO2 + NADH + H+ (R01221, EC 1.4.1.27). Catalysed by glycine cleavage system P protein (glycine dehydrogenase) subunit 1: gcvPA; glycine cleavage system P protein (glycine dehydrogenase) subunit 2: gcvPB; dihydrolipoyl dehydrogenase: lpdA, lpd; glycine cleavage system T protein (aminomethyltransferase): gcvT_1; glycine cleavage system H protein: gcvH_1 (Pan110_11820), gcvH_2 (Pan110_45580).

## Threonine biosynthesis, aspartate => homoserine => threonine (module M00018, partly present)
(1) L-Aspartate => 4-Phospho-L-aspartate. Reaction R00480 (yclM, lysC), as in step 1 of module M00033.
(2) 4-Phospho-L-aspartate => L-Aspartate 4-semialdehyde. Reaction R02291 (asd), as in step 2 of module M00033.
(3) L-Aspartate 4-semialdehyde <=> L-Homoserine. L-Homoserine + NAD+ <=> L-Aspartate 4-semialdehyde + NADH + H+ (R01773, EC 1.1.1.3). Catalysed by homoserine dehydrogenase: hom (Pan110_04560), metL (Pan110_53320). Alternatively: L-Homoserine + NADP+ <=> L-Aspartate 4-semialdehyde + NADPH + H+ (R01775, EC 1.1.1.3). Catalysed by homoserine dehydrogenase: hom, metL.
(4) L-Homoserine => O-Phospho-L-homoserine. Reaction R01771. No gene is listed for this step.
(5) O-Phospho-L-homoserine => L-Threonine. O-Phospho-L-homoserine + H2O <=> L-Threonine + Orthophosphate (R01466, EC 4.2.3.1). Catalysed by threonine synthase: thrC_1 (Pan110_14910), thrC_2 (Pan110_17240), thrC_3 (Pan110_58550).

## Betaine degradation, bacteria, betaine => pyruvate (module M00975, partly present)
(1) Betaine => N,N-Dimethylglycine. Reaction R13016. No gene is listed for this step.
(2) N,N-Dimethylglycine => Sarcosine. Reaction R01564 or R01565 or R13028. No gene is listed for this step.
(3) Sarcosine => Glycine. Sarcosine + H2O + Oxygen <=> Glycine + Formaldehyde + Hydrogen peroxide (R00610, EC 1.5.3.1). Catalysed by sarcosine oxidase: soxA (Pan110_11630); sarcosine oxidase, subunit alpha: gcvT_2 (Pan110_50620); sarcosine oxidase, subunit beta: soxB (Pan110_50600); sarcosine oxidase, subunit delta: Pan110_50610; sarcosine oxidase, subunit gamma: Pan110_50630. Alternatively: Sarcosine + Tetrahydrofolate + Oxygen <=> Glycine + 5,10-Methylenetetrahydrofolate + Hydrogen peroxide (R12967, EC 1.5.3.24). Catalysed by sarcosine oxidase, subunit alpha: gcvT_2; sarcosine oxidase, subunit beta: soxB; sarcosine oxidase, subunit delta: Pan110_50610; sarcosine oxidase, subunit gamma: Pan110_50630.
(4) Glycine <=> L-Serine. 5,10-Methylenetetrahydrofolate + Glycine + H2O <=> Tetrahydrofolate + L-Serine (R00945, EC 2.1.2.1). Catalysed by glycine hydroxymethyltransferase: glyA (Pan110_21850).
(5) L-Serine => Pyruvate. L-Serine <=> Pyruvate + Ammonia (R00220, EC 4.3.1.19). Catalysed by threonine dehydratase: tdcB (Pan110_50160).

## Serine biosynthesis, glycerate-3P => serine (module M00020, partly present)
(1) 3-Phospho-D-glycerate <=> 3-Phosphonooxypyruvate. 3-Phospho-D-glycerate + NAD+ <=> 3-Phosphonooxypyruvate + NADH + H+ (R01513, EC 1.1.1.95). Catalysed by D-3-phosphoglycerate dehydrogenase / 2-oxoglutarate reductase: serA_2 (Pan110_04590), hprA_1 (Pan110_41600).
(2) 3-Phosphonooxypyruvate <=> O-Phospho-L-serine. O-Phospho-L-serine + 2-Oxoglutarate <=> 3-Phosphonooxypyruvate + L-Glutamate (R04173, EC 2.6.1.52). Catalysed by phosphoserine aminotransferase: serC (Pan110_33580).
(3) O-Phospho-L-serine => L-Serine. Reaction R00582. No gene is listed for this step.

## Further reactions
N(alpha)-Acetyl-L-2,4-diaminobutyrate => L-2,4-Diaminobutanoate. N(alpha)-Acetyl-L-2,4-diaminobutyrate + H2O <=> L-2,4-Diaminobutanoate + Acetate (R09801, EC 3.5.1.125). Catalysed by N2-acetyl-L-2,4-diaminobutanoate deacetylase: Pan110_14140.
L-2,4-Diaminobutanoate => 1,3-Diaminopropane. L-2,4-Diaminobutanoate <=> 1,3-Diaminopropane + CO2 (R07650, EC 4.1.1.86). Catalysed by L-2,4-diaminobutyrate decarboxylase: ddc (Pan110_33940).
(2S,3S)-2-Acetamido-3-hydroxy-4-aminobutyrate => 4-Amino-L-allothreonine. (2S,3S)-2-Acetamido-3-hydroxy-4-aminobutyrate + H2O <=> 4-Amino-L-allothreonine + Acetate (R13639, EC 3.5.1.125). Catalysed by N2-acetyl-L-2,4-diaminobutanoate deacetylase: Pan110_14140.
L-Threonine <=> Glycine. L-Threonine <=> Glycine + Acetaldehyde (R00751, EC 4.1.2.48). Catalysed by threonine aldolase: ltaA (Pan110_21020).
Glycine <=> L-2-Amino-3-oxobutanoic acid. Acetyl-CoA + Glycine <=> CoA + L-2-Amino-3-oxobutanoic acid (R00371, EC 2.3.1.29). Catalysed by glycine C-acetyltransferase: kbl (Pan110_49350).
Glycine <=> Glyoxylate. Glycine + 2-Oxoglutarate <=> Glyoxylate + L-Glutamate (R00372, EC 2.6.1.44). Catalysed by alanine-glyoxylate transaminase / serine-glyoxylate transaminase / serine-pyruvate transaminase: pucG (Pan110_49010).
Glycine <=> L-Allothreonine. L-Allothreonine <=> Glycine + Acetaldehyde (R06171, EC 4.1.2.48). Catalysed by threonine aldolase: ltaA.
L-Threonine => 2-Oxobutanoate. L-Threonine <=> 2-Oxobutanoate + Ammonia (R00996, EC 4.3.1.19). Catalysed by threonine dehydratase: tdcB.
L-Threonine => L-2-Amino-3-oxobutanoic acid. L-Threonine + NAD+ <=> L-2-Amino-3-oxobutanoic acid + NADH + H+ (R01465, EC 1.1.1.103). Catalysed by threonine 3-dehydrogenase: tdh_1 (Pan110_01620), tdh_3 (Pan110_49340).
L-Serine <=> Hydroxypyruvate. L-Serine + Pyruvate <=> Hydroxypyruvate + L-Alanine (R00585, EC 2.6.1.51). Catalysed by alanine-glyoxylate transaminase / serine-glyoxylate transaminase / serine-pyruvate transaminase: pucG.
L-Serine <=> Glycine. L-Serine + Glyoxylate <=> Hydroxypyruvate + Glycine (R00588, EC 2.6.1.45). Catalysed by alanine-glyoxylate transaminase / serine-glyoxylate transaminase / serine-pyruvate transaminase: pucG.
L-Serine => Phosphatidylserine. CDP-diacylglycerol + L-Serine <=> CMP + Phosphatidylserine (R01800, EC 2.7.8.8). Catalysed by CDP-diacylglycerol---serine O-phosphatidyltransferase: pgsA_3 (Pan110_60080).
L-Serine => L-Tryptophan. L-Serine + Indoleglycerol phosphate <=> L-Tryptophan + D-Glyceraldehyde 3-phosphate + H2O (R02722, EC 4.2.1.20). Catalysed by tryptophan synthase alpha chain: trpA (Pan110_06950); tryptophan synthase beta chain: trpB (Pan110_06960).
D-Glycerate => 2-Phospho-D-glycerate. D-Glycerate + ATP <=> 2-Phospho-D-glycerate + ADP (R08572, EC 2.7.1.165). Catalysed by glycerate 2-kinase: ttuD (Pan110_10130).
2-Phospho-D-glycerate <=> 3-Phospho-D-glycerate (R01518, EC 5.4.2.12). Catalysed by 2,3-bisphosphoglycerate-independent phosphoglycerate mutase: Pan110_49390, Pan110_61160.

## Modules complete in this genome
Ectoine biosynthesis, aspartate => ectoine (M00033)
Glycine cleavage system (M00621)
